PpGpp biosynthesis in Herbiconiux ginsengi

Class: Purine metabolism. Proteins placed by automatic annotation (unreviewed entries).

Sub-pathway: ppGpp from GTP
Step 1 of 2: GTP diphosphokinase (EC 2.7.6.5). Genes: SAMN05216554_2052 (A0A1H3PR97)
  GTP + ATP = guanosine 3'-diphosphate 5'-triphosphate + AMP [RHEA:22088]
